D-glucarate degradation in Mesobaculum littorinae

Class: Carbohydrate acid metabolism. Proteins placed by automatic annotation (unreviewed entries).

Sub-pathway: 2,5-dioxopentanoate from D-glucarate
Step 2 of 2: 5-dehydro-4-deoxyglucarate dehydratase (EC 4.2.1.41). Genes: kdgD (EKE94_13500, A0A438AFR6)
  5-dehydro-4-deoxy-D-glucarate + H(+) = 2,5-dioxopentanoate + CO2 + H2O [RHEA:24608]
